A KEGG organism pathway
Organism: Chryseobacterium gotjawalense (Prokaryotes > Bacteria > Bacteroidota > Chryseobacterium)
The steps and any description are KEGG's general ones. This genome's genes are matched to them by orthology.

Genes
  mfd (QGN23_11095): transcription-repair coupling factor [K03723; EC 5.6.2.4]
  uvrA (QGN23_00200): excinuclease ABC subunit UvrA [K03701]
  uvrA (QGN23_04055): excinuclease ABC subunit UvrA [K03701]
  uvrB (QGN23_10235): excinuclease ABC subunit UvrB [K03702]
  uvrC (QGN23_07800): excinuclease ABC subunit UvrC [K03703]
  QGN23_01605: UvrD-helicase domain-containing protein [K03657; EC 5.6.2.4]
  polA (QGN23_05640): DNA polymerase I [K02335; EC 2.7.7.7]
  ligA (QGN23_02510): NAD-dependent DNA ligase LigA [K01972; EC 6.5.1.2]

The pathway described above: Nucleotide excision repair - Chryseobacterium gotjawalense
KEGG pathway chrc03420
Class: Genetic Information Processing > Replication and repair

Nucleotide excision repair (NER) is a mechanism to recognize and repair bulky DNA damage caused by compounds, environmental carcinogens, and exposure to UV-light. In humans hereditary defects in the NER pathway are linked to at least three diseases: xeroderma pigmentosum (XP), Cockayne syndrome (CS), and trichothiodystrophy (TTD). The repair of damaged DNA involves at least 30 polypeptides within two different sub-pathways of NER known as transcription-coupled repair (TCR-NER) and global genome repair (GGR-NER). TCR refers to the expedited repair of lesions located in the actively transcribed strand of genes by RNA polymerase II (RNAP II). In GGR-NER the first step of damage recognition involves XPC-hHR23B complex together with XPE complex (in prokaryotes, uvrAB complex). The following steps of GGR-NER and TCR-NER are similar.
